Cell cycle organisation > organelle division > plastid division > peptidoglycan system > UDP-N-acetylmuramic acid formation > enzyme MurB
Trochodendron aralioides, MapMan bin assignment (PLAZA 5.0)

Identifier: 13.6.1.8.1.2
Parent bin: Cell cycle organisation > organelle division > plastid division > peptidoglycan system > UDP-N-acetylmuramic acid formation

Genes assigned to this bin (1):
- TAR629G0699
